Ligand: SEMA4A
Organism: Ovis aries

Receptors in cell-cell communication lists:
- NRP1: listed by ConnectomeDB2025; inferred from the human pair; PMID 23913274
- PLXNB1: listed by ConnectomeDB2025; inferred from the human pair; PMID 20043131, 29981480, 31236543
- PLXNB2: listed by ConnectomeDB2025; inferred from the human pair; PMID 20043131, 22442441, 29981480
- PLXNB3: listed by ConnectomeDB2025; inferred from the human pair; PMID 20043131
- PLXND1: listed by ConnectomeDB2025; inferred from the human pair; PMID 17318185, 22442441